Pathway: Homologous recombination - Levilactobacillus namurensis
KEGG pathway lna03440
Organism: Levilactobacillus namurensis (Prokaryotes > Bacteria > Bacilli > Levilactobacillus)
The steps and any description are KEGG's general ones. This genome's genes are matched to them by orthology.
Class: Genetic Information Processing > Replication and repair

Genes
recJ (RIN67_07605): single-stranded-DNA-specific exonuclease RecJ [K07462; EC 3.1.-.-]
ssb (RIN67_00040): single-stranded DNA-binding protein [K03111]
ssb (RIN67_12745): single-stranded DNA-binding protein [K03111]
recF (RIN67_00020): DNA replication/repair protein RecF [K03629]
recO (RIN67_07115): DNA repair protein RecO [K03584]
recR (RIN67_10045): recombination mediator RecR [K06187]
recA (RIN67_04955): recombinase RecA [K03553]
polA (RIN67_05485): DNA polymerase I [K02335; EC 2.7.7.7]
ruvA (RIN67_04980): Holliday junction branch migration protein RuvA [K03550]
ruvB (RIN67_04985): Holliday junction branch migration DNA helicase RuvB [K03551; EC 5.6.2.4]
recG (RIN67_05885): ATP-dependent DNA helicase RecG [K03655; EC 5.6.2.4]
RIN67_07875: ATP-dependent RecD-like DNA helicase [K03581; EC 3.1.11.5]
dnaE (RIN67_07000): DNA polymerase III subunit alpha [K02337; EC 2.7.7.7]
RIN67_07410: PolC-type DNA polymerase III [K03763; EC 2.7.7.7]
dnaN (RIN67_00010): DNA polymerase III subunit beta [K02338; EC 2.7.7.7]
dnaX (RIN67_10055): DNA polymerase III subunit gamma/tau [K02343; EC 2.7.7.7]
holA (RIN67_07690): DNA polymerase III subunit delta [K02340; EC 2.7.7.7]
holB (RIN67_09995): DNA polymerase III subunit delta' [K02341; EC 2.7.7.7]
RIN67_09635: 3'-5' exonuclease [K02342; EC 2.7.7.7]
priA (RIN67_05830): primosomal protein N' [K04066; EC 5.6.2.4]
